Glycerophospholipid metabolism in Nocardia pneumoniae NBRC 100136
Subsystem of EMBL GEMs Nocardia pneumoniae NBRC 100136, a genome-scale metabolic model of Nocardia pneumoniae NBRC 100136. It holds 79 reactions and 23 genes.
The model file names no subsystems; reactions are grouped by the subsystem or pathway that their identifiers have in BiGG, VMH, KEGG or MetaCyc, so a group may be only a fragment of its pathway.

1. 2-acyl-glycerophospho-ethanolamine acyltransferase (n-C12:0)
   2-Acyl-sn-glycero-3-phosphoethanolamine (n-C12:0) + ATP + Dodecanoate (n-C12:0) -> AMP + Phosphatidylethanolamine (didodecanoyl, n-C12:0) + Diphosphate  (cytosol)
   Genes: WP_040782165.1

2. 2-acyl-glycerophospho-ethanolamine acyltransferase (n-C14:0)
   2-Acyl-sn-glycero-3-phosphoethanolamine (n-C14:0) + ATP + Tetradecanoate (n-C14:0) -> AMP + Phosphatidylethanolamine (ditetradecanoyl, n-C14:0) + Diphosphate  (cytosol)
   Genes: WP_040782165.1

3. 2-acyl-glycerophospho-glycerol acyltransferase (n-C12:0)
   2-Acyl-sn-glycero-3-phosphoglycerol (n-C12:0) + ATP + Dodecanoate (n-C12:0) -> AMP + Phosphatidylglycerol (didodecanoyl, n-C12:0) + Diphosphate  (cytosol)
   Genes: WP_040782165.1

4. 2-acyl-glycerophospho-glycerol acyltransferase (n-C14:0)
   2-Acyl-sn-glycero-3-phosphoglycerol (n-C14:0) + ATP + Tetradecanoate (n-C14:0) -> AMP + Phosphatidylglycerol (ditetradecanoyl, n-C14:0) + Diphosphate  (cytosol)
   Genes: WP_040782165.1

5. Acyl-(acyl carrier protein):phosphate acyltransferase (C14:1)
   H+ + Phosphate + Cis-tetradec-7-enoyl-[acyl-carrier protein] (n-C14:1) -> Acyl carrier protein + Tetradecanoyl-phosphate (n-C14:1)  (cytosol)

6. Acylphosphatase (C14:1)
   H2O + Tetradecanoyl-phosphate (n-C14:1) -> 2 H+ + Phosphate + Tetradecenoate (n-C14:1)  (cytosol)
   Genes: WP_040780702.1

7. 2-acyl-glycerophospho-ethanolamine acyltransferase (n-C14:1)
   2-Acyl-sn-glycero-3-phosphoethanolamine (n-C14:1) + ATP + Tetradecenoate (n-C14:1) -> AMP + Phosphatidylethanolamine (ditetradec-7-enoyl, n-C14:1) + Diphosphate  (cytosol)
   Genes: WP_040782165.1

8. 2-acyl-glycerophospho-glycerol acyltransferase (n-C14:1)
   2-Acyl-sn-glycero-3-phosphoglycerol (n-C14:1) + ATP + Tetradecenoate (n-C14:1) -> AMP + Phosphatidylglycerol (ditetradec-7-enoyl, n-C14:1) + Diphosphate  (cytosol)
   Genes: WP_040782165.1

9. Acyl-(acyl carrier protein):phosphate acyltransferase (C16:1)
   H+ + Cis-hexadec-9-enoyl-[acyl-carrier protein] (n-C16:1) + Phosphate -> Acyl carrier protein + Hexadecanoyl-phosphate (n-C16:1)  (cytosol)

10. Acylphosphatase (C16:1)
   H2O + Hexadecanoyl-phosphate (n-C16:1) -> 2 H+ + Hexadecenoate (n-C16:1) + Phosphate  (cytosol)
   Genes: WP_040780702.1

11. 2-acyl-glycerophospho-ethanolamine acyltransferase (n-C16:1)
   2-Acyl-sn-glycero-3-phosphoethanolamine (n-C16:1) + ATP + Hexadecenoate (n-C16:1) -> AMP + Phosphatidylethanolamine (dihexadec-9enoyl, n-C16:1) + Diphosphate  (cytosol)
   Genes: WP_040782165.1

12. 2-acyl-glycerophospho-glycerol acyltransferase (n-C16:1)
   2-Acyl-sn-glycero-3-phosphoglycerol (n-C16:1) + ATP + Hexadecenoate (n-C16:1) -> AMP + Phosphatidylglycerol (dihexadec-9-enoyl, n-C16:1) + Diphosphate  (cytosol)
   Genes: WP_040782165.1

13. Acyl-(acyl carrier protein):phosphate acyltransferase (C18:0)
   H+ + Octadecanoyl-ACP (n-C18:0ACP) + Phosphate -> Acyl carrier protein + Octadecanoyl-phosphate (n-C18:0)  (cytosol)

14. Acylphosphatase (C18:0)
   H2O + Octadecanoyl-phosphate (n-C18:0) -> 2 H+ + Octadecanoate (n-C18:0) + Phosphate  (cytosol)
   Genes: WP_040780702.1

15. 2-acyl-glycerophospho-ethanolamine acyltransferase (n-C18:0), EC 2.3.1.40
   2-Acyl-sn-glycero-3-phosphoethanolamine (n-C18:0) + ATP + Octadecanoate (n-C18:0) -> AMP + Phosphatidylethanolamine (dioctadecanoyl, n-C18:0) + Diphosphate  (cytosol)
   Genes: WP_040782165.1

16. 2-acyl-glycerophospho-glycerol acyltransferase (n-C18:0)
   2-Acyl-sn-glycero-3-phosphoglycerol (n-C18:0) + ATP + Octadecanoate (n-C18:0) -> AMP + Phosphatidylglycerol (dioctadecanoyl, n-C18:0) + Diphosphate  (cytosol)
   Genes: WP_040782165.1

17. Aldose reductase (acetol)
   Acetol + H+ + Nicotinamide adenine dinucleotide - reduced -> (R)-Propane-1,2-diol + Nicotinamide adenine dinucleotide  (cytosol)
   Genes: WP_040782590.1

18. Diacylglycerol kinase (n-C12:0)
   1,2-Diacyl-sn-glycerol (didodecanoyl, n-C12:0) + ATP -> ADP + H+ + 1,2-didodecanoyl-sn-glycerol 3-phosphate  (cytosol)
   Genes: WP_083889311.1 or WP_085997032.1

19. CDP-diacylglycerol synthetase (n-C12:0), EC 2.7.7.41
   CTP + H+ + 1,2-didodecanoyl-sn-glycerol 3-phosphate -> CDP-1,2-didodecanoylglycerol + Diphosphate  (cytosol)
   Genes: WP_040780505.1

20. CDP-Diacylglycerol pyrophostatase (n-C12:0), EC 3.6.1.26
   CDP-1,2-didodecanoylglycerol + H2O -> CMP + 2 H+ + 1,2-didodecanoyl-sn-glycerol 3-phosphate  (cytosol)

21. Diacylglycerol kinase (n-C14:0)
   1,2-Diacyl-sn-glycerol (ditetradecanoyl, n-C14:0) + ATP -> ADP + H+ + 1,2-ditetradecanoyl-sn-glycerol 3-phosphate  (cytosol)
   Genes: WP_083889311.1 or WP_085997032.1

22. CDP-diacylglycerol synthetase (n-C14:0), EC 2.7.7.41
   CTP + H+ + 1,2-ditetradecanoyl-sn-glycerol 3-phosphate -> CDP-1,2-ditetradecanoylglycerol + Diphosphate  (cytosol)
   Genes: WP_040780505.1

23. CDP-Diacylglycerol pyrophostatase (n-C14:0), EC 3.6.1.26
   CDP-1,2-ditetradecanoylglycerol + H2O -> CMP + 2 H+ + 1,2-ditetradecanoyl-sn-glycerol 3-phosphate  (cytosol)

24. Diacylglycerol kinase (n-C16:0), EC 2.7.1.107
   1,2-Diacyl-sn-glycerol (dihexadecanoyl, n-C16:0) + ATP -> ADP + H+ + 1,2-dihexadecanoyl-sn-glycerol 3-phosphate  (cytosol)
   Genes: WP_083889311.1 or WP_083889762.1 or WP_085997032.1

25. CDP-diacylglycerol synthetase (n-C16:0), EC 2.7.7.41
   CTP + H+ + 1,2-dihexadecanoyl-sn-glycerol 3-phosphate -> CDP-1,2-dihexadecanoylglycerol + Diphosphate  (cytosol)
   Genes: WP_040780505.1 or WP_085997090.1

26. CDPPT160
   CDP-1,2-dihexadecanoylglycerol + Myo-Inositol -> CMP + H+ + Phosphatidyl 1D myo inositol  (cytosol)
   Genes: WP_040780188.1

27. Phosphatidylglycerol synthase (n-C16:0), EC 2.7.8.5
   CDP-1,2-dihexadecanoylglycerol + Glycerol 3-phosphate -> CMP + H+ + Phosphatidylglycerophosphate (dihexadecanoyl, n-C16:0)  (cytosol)
   Genes: WP_040777931.1 or WP_040780455.1

28. Phosphatidylserine syntase (n-C16:0), EC 2.7.8.8
   CDP-1,2-dihexadecanoylglycerol + L-Serine -> CMP + H+ + Phosphatidylserine (dihexadecanoyl, n-C16:0)  (cytosol)
   Genes: WP_051023108.1

29. Phosphatidylserine decarboxylase (n-C16:0), EC 4.1.1.65
   H+ + Phosphatidylserine (dihexadecanoyl, n-C16:0) -> CO2 + Phosphatidylethanolamine (dihexadecanoyl, n-C16:0)  (cytosol)
   Genes: WP_040784158.1

30. Diacylglycerol kinase (n-C16:1)
   1,2-Diacyl-sn-glycerol (dihexadec-9-enoyl, n-C16:1) + ATP -> ADP + H+ + 1,2-dihexadec-9-enoyl-sn-glycerol 3-phosphate  (cytosol)
   Genes: WP_083889311.1 or WP_085997032.1

31. Diacylglycerol kinase (n-C18:0)
   1,2-Diacyl-sn-glycerol (dioctadecanoyl, n-C18:0) + ATP -> ADP + H+ + 1,2-dioctadecanoyl-sn-glycerol 3-phosphate  (cytosol)
   Genes: WP_083889311.1 or WP_085997032.1

32. CDP-diacylglycerol synthetase (n-C18:0), EC 2.7.7.41
   CTP + H+ + 1,2-dioctadecanoyl-sn-glycerol 3-phosphate -> CDP-1,2-dioctadecanoylglycerol + Diphosphate  (cytosol)
   Genes: WP_040780505.1

33. Phosphatidylserine syntase (n-C18:0), EC 2.7.8.8
   CDP-1,2-dioctadecanoylglycerol + L-Serine -> CMP + H+ + Phosphatidylserine (dioctadecanoyl, n-C18:0)  (cytosol)
   Genes: WP_051023108.1

34. Phosphatidylserine decarboxylase (n-C18:0), EC 4.1.1.65
   H+ + Phosphatidylserine (dioctadecanoyl, n-C18:0) -> CO2 + Phosphatidylethanolamine (dioctadecanoyl, n-C18:0)  (cytosol)
   Genes: WP_040784158.1

35. Diacylglycerol kinase (n-C18:1)
   1,2-Diacyl-sn-glycerol (dioctadec-11-enoyl, n-C18:1) + ATP -> ADP + H+ + 1,2-dioctadec-11-enoyl-sn-glycerol 3-phosphate  (cytosol)
   Genes: WP_083889311.1 or WP_085997032.1

36. CDP-diacylglycerol synthetase (n-C18:1), EC 2.7.7.41
   CTP + H+ + 1,2-dioctadec-11-enoyl-sn-glycerol 3-phosphate -> CDP-1,2-dioctadec-11-enoylglycerol + Diphosphate  (cytosol)
   Genes: WP_040780505.1

37. Phosphatidylserine syntase (n-C18:1), EC 2.7.8.8
   CDP-1,2-dioctadec-11-enoylglycerol + L-Serine -> CMP + H+ + Phosphatidylserine (dioctadec-11-enoyl, n-C18:1)  (cytosol)

38. Phosphatidylserine decarboxylase (n-C18:1), EC 4.1.1.65
   H+ + Phosphatidylserine (dioctadec-11-enoyl, n-C18:1) -> CO2 + Phosphatidylethanolamine (dioctadec-11-enoyl, n-C18:1)  (cytosol)

39. Lysophospholipase L2 (2-acylglycerophosphoethanolamine, n-C16:0), EC 3.1.1.5
   2-Acyl-sn-glycero-3-phosphoethanolamine (n-C16:0) + H2O -> Sn-Glycero-3-phosphoethanolamine + H+ + Hexadecanoate (n-C16:0)  (cytosol)
   Genes: WP_083889223.1

40. Glycerophosphodiester phosphodiesterase (Glycerophosphoethanolamine), EC 3.1.4.46
   Sn-Glycero-3-phosphoethanolamine + H2O -> Ethanolamine + Glycerol 3-phosphate + H+  (cytosol)
   Genes: WP_040772620.1

41. Glycerol-3-phosphate acyltransferase (C16:0), EC 2.3.1.15
   Glycerol 3-phosphate + Palmitoyl-ACP (n-C16:0ACP) -> 1-hexadecanoyl-sn-glycerol 3-phosphate + Acyl carrier protein  (cytosol)
   Genes: WP_040773778.1

42. 1-hexadecanoyl-sn-glycerol 3-phosphate O-acyltransferase (n-C16:0), EC 2.3.1.51
   1-hexadecanoyl-sn-glycerol 3-phosphate + Palmitoyl-ACP (n-C16:0ACP) -> Acyl carrier protein + 1,2-dihexadecanoyl-sn-glycerol 3-phosphate  (cytosol)
   Genes: WP_040773775.1 or WP_040776806.1 or WP_040783930.1

43. Glycerol-3-phosphate acyltransferase (C18:0), EC 2.3.1.15
   Glycerol 3-phosphate + Octadecanoyl-ACP (n-C18:0ACP) -> 1-octadecanoyl-sn-glycerol 3-phosphate + Acyl carrier protein  (cytosol)

44. 1-octadecanoyl-sn-glycerol 3-phosphate O-acyltransferase (n-C18:0), EC 2.3.1.51
   1-octadecanoyl-sn-glycerol 3-phosphate + Octadecanoyl-ACP (n-C18:0ACP) -> Acyl carrier protein + 1,2-dioctadecanoyl-sn-glycerol 3-phosphate  (cytosol)
   Genes: WP_040783930.1

45. Glycerol-3-phosphate acyltransferase (C18:1), EC 2.3.1.15
   Glycerol 3-phosphate + Cis-octadec-11-enoyl-[acyl-carrier protein] (n-C18:1) -> 1-octadec-11-enoyl-sn-glycerol 3-phosphate + Acyl carrier protein  (cytosol)

46. 1-octadec-7-enoyl-sn-glycerol 3-phosphate O-acyltransferase (n-C18:1), EC 2.3.1.51
   1-octadec-11-enoyl-sn-glycerol 3-phosphate + Cis-octadec-11-enoyl-[acyl-carrier protein] (n-C18:1) -> Acyl carrier protein + 1,2-dioctadec-11-enoyl-sn-glycerol 3-phosphate  (cytosol)
   Genes: WP_040783930.1

47. Glycerol-3-phosphate dehydrogenase (NAD), EC 1.1.1.94
   Glycerol 3-phosphate + Nicotinamide adenine dinucleotide <-> Dihydroxyacetone phosphate + H+ + Nicotinamide adenine dinucleotide - reduced  (cytosol)
   Genes: WP_040774774.1 or WP_040775738.1 or WP_040780734.1 or WP_040785061.1

48. 2-acyl-glycerophospho-ethanolamine acyltransferase (n-C16:0), EC 2.3.1.40
   2-Acyl-sn-glycero-3-phosphoethanolamine (n-C16:0) + ATP + Hexadecanoate (n-C16:0) -> AMP + Phosphatidylethanolamine (dihexadecanoyl, n-C16:0) + Diphosphate  (cytosol)
   Genes: WP_040782165.1

49. 2-acyl-glycerophospho-glycerol acyltransferase (n-C16:0)
   2-Acyl-sn-glycero-3-phosphoglycerol (n-C16:0) + ATP + Hexadecanoate (n-C16:0) -> AMP + Phosphatidylglycerol (dihexadecanoyl, n-C16:0) + Diphosphate  (cytosol)
   Genes: WP_040782165.1

50. Lysophospholipase L2 (2-acylglycerophosphoethanolamine, n-C18:0), EC 3.1.1.5
   2-Acyl-sn-glycero-3-phosphoethanolamine (n-C18:0) + H2O -> Sn-Glycero-3-phosphoethanolamine + H+ + Octadecanoate (n-C18:0)  (cytosol)
   Genes: WP_083889223.1

51. Lysophospholipase L2 (2-acylglycerophosphoethanolamine, n-C18:1)
   2-Acyl-sn-glycero-3-phosphoethanolamine (n-C18:1) + H2O -> Sn-Glycero-3-phosphoethanolamine + H+ + Octadecenoate (n-C18:1)  (cytosol)

52. 2-acyl-glycerophospho-glycerol acyltransferase (n-C18:1)
   2-Acyl-sn-glycero-3-phosphoglycerol (n-C18:1) + ATP + Octadecenoate (n-C18:1) -> AMP + Phosphatidylglycerol (dioctadec-11-enoyl, n-C18:1) + Diphosphate  (cytosol)
   Genes: WP_040782165.1

53. Lysophospholipase L2 (2-acylglycerophosphoglycerol, n-C16:0)
   2-Acyl-sn-glycero-3-phosphoglycerol (n-C16:0) + H2O -> Glycerophosphoglycerol + H+ + Hexadecanoate (n-C16:0)  (cytosol)

54. Glycerophosphodiester phosphodiesterase (Glycerophosphoglycerol), EC 3.1.4.46
   Glycerophosphoglycerol + H2O -> Glycerol + Glycerol 3-phosphate + H+  (cytosol)

55. Phosphatidate phosphatase (periplasmic, n-C12:0)
   H2O + 1,2-didodecanoyl-sn-glycerol 3-phosphate -> 1,2-Diacyl-sn-glycerol (didodecanoyl, n-C12:0) + Phosphate  (periplasm)

56. Phosphatidate phosphatase (periplasmic, n-C14:0)
   H2O + 1,2-ditetradecanoyl-sn-glycerol 3-phosphate -> 1,2-Diacyl-sn-glycerol (ditetradecanoyl, n-C14:0) + Phosphate  (periplasm)

57. Phosphatidate phosphatase (periplasmic, n-C16:0), EC 3.1.3.4
   H2O + 1,2-dihexadecanoyl-sn-glycerol 3-phosphate -> 1,2-Diacyl-sn-glycerol (dihexadecanoyl, n-C16:0) + Phosphate  (periplasm)

58. Phosphatidate phosphatase (periplasmic, n-C16:1)
   H2O + 1,2-dihexadec-9-enoyl-sn-glycerol 3-phosphate -> 1,2-Diacyl-sn-glycerol (dihexadec-9-enoyl, n-C16:1) + Phosphate  (periplasm)

59. Phosphatidate phosphatase (periplasmic, n-C18:0)
   H2O + 1,2-dioctadecanoyl-sn-glycerol 3-phosphate -> 1,2-Diacyl-sn-glycerol (dioctadecanoyl, n-C18:0) + Phosphate  (periplasm)

60. Phosphatidate phosphatase (periplasmic, n-C18:1)
   H2O + 1,2-dioctadec-11-enoyl-sn-glycerol 3-phosphate -> 1,2-Diacyl-sn-glycerol (dioctadec-11-enoyl, n-C18:1) + Phosphate  (periplasm)

61. Phosphatidylglycerol phosphate phosphatase (periplasm, n-C16:0), EC 3.1.3.27
   H2O + Phosphatidylglycerophosphate (dihexadecanoyl, n-C16:0) -> Phosphatidylglycerol (dihexadecanoyl, n-C16:0) + Phosphate  (periplasm)

62. Phospholipase A1 (phosphatidylglycerol, n-C16:0) (periplasm)
   H2O + Phosphatidylglycerol (dihexadecanoyl, n-C16:0) -> 2-Acyl-sn-glycero-3-phosphoglycerol (n-C16:0) + H+ + Hexadecanoate (n-C16:0)  (periplasm)

63. Phospholipase A1 (phosphatidylethanolamine, n-C12:0) (periplasm)
   H2O + Phosphatidylethanolamine (didodecanoyl, n-C12:0) -> 2-Acyl-sn-glycero-3-phosphoethanolamine (n-C12:0) + Dodecanoate (n-C12:0) + H+  (periplasm)

64. Phospholipase A1 (phosphatidylethanolamine, n-C14:0) (periplasm)
   H2O + Phosphatidylethanolamine (ditetradecanoyl, n-C14:0) -> 2-Acyl-sn-glycero-3-phosphoethanolamine (n-C14:0) + H+ + Tetradecanoate (n-C14:0)  (periplasm)

65. Phospholipase A1 (phosphatidylethanolamine, n-C14:1) (periplasm)
   H2O + Phosphatidylethanolamine (ditetradec-7-enoyl, n-C14:1) -> 2-Acyl-sn-glycero-3-phosphoethanolamine (n-C14:1) + H+ + Tetradecenoate (n-C14:1)  (periplasm)

66. Phospholipase A1 (phosphatidylethanolamine, n-C16:0) (periplasm), EC 3.1.1.32
   H2O + Phosphatidylethanolamine (dihexadecanoyl, n-C16:0) -> 2-Acyl-sn-glycero-3-phosphoethanolamine (n-C16:0) + H+ + Hexadecanoate (n-C16:0)  (periplasm)

67. Phospholipase A1 (phosphatidylethanolamine, n-C16:1) (periplasm)
   H2O + Phosphatidylethanolamine (dihexadec-9enoyl, n-C16:1) -> 2-Acyl-sn-glycero-3-phosphoethanolamine (n-C16:1) + H+ + Hexadecenoate (n-C16:1)  (periplasm)

68. Phospholipase A1 (phosphatidylethanolamine, n-C18:0) (periplasm), EC 3.1.1.32
   H2O + Phosphatidylethanolamine (dioctadecanoyl, n-C18:0) -> 2-Acyl-sn-glycero-3-phosphoethanolamine (n-C18:0) + H+ + Octadecanoate (n-C18:0)  (periplasm)

69. Phospholipase A1 (phosphatidylethanolamine, n-C18:1) (periplasm)
   H2O + Phosphatidylethanolamine (dioctadec-11-enoyl, n-C18:1) -> 2-Acyl-sn-glycero-3-phosphoethanolamine (n-C18:1) + H+ + Octadecenoate (n-C18:1)  (periplasm)

70. Phospholipase A1 (phosphatidylglycerol, n-C12:0) (periplasm)
   H2O + Phosphatidylglycerol (didodecanoyl, n-C12:0) -> 2-Acyl-sn-glycero-3-phosphoglycerol (n-C12:0) + Dodecanoate (n-C12:0) + H+  (periplasm)

71. Phospholipase A1 (phosphatidylglycerol, n-C14:0) (periplasm)
   H2O + Phosphatidylglycerol (ditetradecanoyl, n-C14:0) -> 2-Acyl-sn-glycero-3-phosphoglycerol (n-C14:0) + H+ + Tetradecanoate (n-C14:0)  (periplasm)

72. Phospholipase A1 (phosphatidylglycerol, n-C14:1) (periplasm)
   H2O + Phosphatidylglycerol (ditetradec-7-enoyl, n-C14:1) -> 2-Acyl-sn-glycero-3-phosphoglycerol (n-C14:1) + H+ + Tetradecenoate (n-C14:1)  (periplasm)

73. Phospholipase A1 (phosphatidylglycerol, n-C16:1) (periplasm)
   H2O + Phosphatidylglycerol (dihexadec-9-enoyl, n-C16:1) -> 2-Acyl-sn-glycero-3-phosphoglycerol (n-C16:1) + H+ + Hexadecenoate (n-C16:1)  (periplasm)

74. Phospholipase A1 (phosphatidylglycerol, n-C18:0) (periplasm)
   H2O + Phosphatidylglycerol (dioctadecanoyl, n-C18:0) -> 2-Acyl-sn-glycero-3-phosphoglycerol (n-C18:0) + H+ + Octadecanoate (n-C18:0)  (periplasm)

75. Phospholipase A1 (phosphatidylglycerol, n-C18:1) (periplasm)
   H2O + Phosphatidylglycerol (dioctadec-11-enoyl, n-C18:1) -> 2-Acyl-sn-glycero-3-phosphoglycerol (n-C18:1) + H+ + Octadecenoate (n-C18:1)  (periplasm)

76. CDP-Diacylglycerol pyrophostatase (C16:0, C19:0)
   H2O + Cdp diacylglycerol (C16:0, C19:0) -> CMP + 2 H+ + 1,2-sn-glycerol 3-phosphate  (cytosol)

77. CDP-diacylglycerol synthetase (C16:0, C19:0)
   CTP + H+ + 1,2-sn-glycerol 3-phosphate -> Diphosphate + Cdp diacylglycerol (C16:0, C19:0)  (cytosol)
   Genes: WP_085997090.1

78. CDAPPA190
   H2O + Cdp diacylglycerol (C19:0, C19:0) -> CMP + 2 H+ + 1,2-sn-glycerol 3-phosphate  (cytosol)

79. DASYN190190
   CTP + H+ + 1,2-sn-glycerol 3-phosphate -> Diphosphate + Cdp diacylglycerol (C19:0, C19:0)  (cytosol)
   Genes: WP_085997090.1

Genes: WP_040782165.1, WP_040773775.1, WP_040776806.1, WP_040783930.1, WP_040782590.1, WP_040780702.1, WP_040780188.1, WP_083889311.1, WP_085997032.1, WP_083889762.1, WP_040780505.1, WP_085997090.1, WP_040773778.1, WP_040774774.1, WP_040775738.1, WP_040780734.1, WP_040785061.1, WP_040772620.1, WP_083889223.1, WP_040777931.1, WP_040780455.1, WP_040784158.1, WP_051023108.1